Organism: Pedobacter metabolipauper. Proteins placed by automatic annotation (unreviewed entries).

Sub-pathway: lipid IV(A) from (3R)-3-hydroxytetradecanoyl-[acyl-carrier-protein] and UDP-N-acetyl-alpha-D-glucosamine
Step 2 of 6: UDP-3-O-acyl-N-acetylglucosamine deacetylase (EC 3.5.1.108); 3-hydroxyacyl-[acyl-carrier-protein] dehydratase (EC 4.2.1.59). Genes: lpxC (ATK78_1741, A0A4R6SYK8)
  a UDP-3-O-[(3R)-3-hydroxyacyl]-N-acetyl-alpha-D-glucosamine + H2O = a UDP-3-O-[(3R)-3-hydroxyacyl]-alpha-D-glucosamine + acetate [RHEA:67816]
  a (3R)-hydroxyacyl-[ACP] = a (2E)-enoyl-[ACP] + H2O [RHEA:13097]
Step 6 of 6: tetraacyldisaccharide 4'-kinase (EC 2.7.1.130). Genes: lpxK (ATK78_3694, A0A4R6SUZ0)
  a lipid A disaccharide + ATP = a lipid IVA + ADP + H(+) [RHEA:67840]

Pathway: lipid IV(A) biosynthesis (glycolipid biosynthesis) in Pedobacter metabolipauper.
